# Scf00076.g7110 targets

Organism: Utricularia gibba
Source: PlantRegMap
Method: promoter scan with the factor's binding motif, no further support

Genes with the motif in their promoter (151):
ctg10412.g26623, ctg10758.g26668, ctg11152.g26703, ctg12582.g26841, ctg15699.g27088, ctg16311.g27121, ctg38488.g28036, Scf00001.g296, Scf00001.g297, Scf00002.g449, Scf00009.g1575, Scf00010.g1658, Scf00011.g1816, Scf00012.g1872, Scf00016.g2279, Scf00018.g2593, Scf00020.g2756, Scf00022.g3033, Scf00025.g3273, Scf00026.g3386, Scf00026.g3412, Scf00026.g3417, Scf00026.g3422, Scf00029.g3694, Scf00030.g3797,
Scf00036.g4343, Scf00036.g4357, Scf00038.g4469, Scf00038.g4479, Scf00039.g4579, Scf00043.g4894, Scf00043.g4895, Scf00045.g5086, Scf00052.g5583, Scf00052.g5585, Scf00055.g5804, Scf00055.g5822, Scf00056.g5871, Scf00056.g5909, Scf00062.g6339, Scf00062.g6340, Scf00068.g6675, Scf00069.g6753, Scf00070.g6794, Scf00075.g7025, Scf00076.g7110, Scf00081.g7427, Scf00084.g7630, Scf00085.g7655, Scf00086.g7729,
Scf00090.g7902, Scf00097.g8314, Scf00101.g8533, Scf00110.g8953, Scf00111.g9025, Scf00135.g10102, Scf00147.g10528, Scf00164.g11221, Scf00172.g11463, Scf00174.g11530, Scf00180.g11701, Scf00182.g11737, Scf00183.g11750, Scf00186.g11865, Scf00191.g12029, Scf00194.g12127, Scf00204.g12464, Scf00211.g12691, Scf00213.g12752, Scf00213.g12767, Scf00222.g13036, Scf00233.g13364, Scf00237.g13481, Scf00237.g13488, Scf00243.g13613,
Scf00245.g13662, Scf00248.g13722, Scf00272.g14326, Scf00275.g14407, Scf00291.g14796, Scf00297.g14955, Scf00299.g14982, Scf00328.g15568, Scf00338.g15784, Scf00344.g15906, Scf00353.g16096, Scf00377.g16572, Scf00409.g17175, Scf00427.g17473, Scf00428.g17502, Scf00430.g17530, Scf00439.g17708, Scf00455.g17978, Scf00493.g18569, Scf00500.g18678, Scf00508.g18773, Scf00527.g19030, Scf00540.g19212, Scf00540.g19213, Scf00556.g19420,
Scf00556.g19421, Scf00558.g19436, Scf00588.g19820, Scf00592.g19865, Scf00606.g20023, Scf00606.g20024, Scf00650.g20469, Scf00689.g20831, Scf00691.g20854, Scf00696.g20905, Scf00696.g20906, Scf00714.g21067, Scf00716.g21085, Scf00748.g21393, Scf00800.g21864, Scf00840.g22157, Scf00846.g22210, Scf00902.g22607, Scf00902.g22608, Scf00931.g22789, Scf00965.g23010, Scf01017.g23275, Scf01035.g23384, Scf01059.g23505, Scf01131.g23856,
Scf01149.g23937, Scf01275.g24376, Scf01326.g24521, Scf01420.g24770, Scf01420.g24771, Scf01422.g24776, Scf01425.g24785, Scf01525.g25001, Scf01714.g25267, Scf01814.g25380, Scf01828.g25403, Scf01901.g25473, Scf01999.g25559, Scf02083.g25626, Scf02101.g25648, Scf02332.g25789, Scf02332.g25790, Scf02365.g25806, Scf02607.g25938, Scf02703.g25975, Scf03047.g26108, Scf03064.g26114, Scf03758.g26289, Scf04204.g26394, Scf04528.g26485,
Scf04701.g26538
